# Glycosaminoglycan biosynthesis - heparan sulfate / heparin - Eumetopias jubatus (Steller sea lion)
KEGG pathway eju00534
Organism: Eumetopias jubatus (Steller sea lion) (Eukaryotes > Animals > Mammals > Carnivora)
Genes are placed on KEGG's reference pathway by orthology. The organism may not use every step.
Class: Metabolism > Glycan biosynthesis and metabolism

Heparan sulfate (HS) and heparin (Hep) are glycosaminoglycans with repeating disaccharide units that consist of alternating residues of alpha-D-glucosamine (GlcN) and uronic acid, the latter being either beta-D-glucuronic acid (GlcA) or alpha-L-iduronic acid (IdoA). In these sugar residues, sulfation modification may be performed at various positions. Structural studies show that Hep possesses a higher degree of sulfation than HS. The biosynthesis of HS/Hep occurs with the addition of the first GlcNAc residue by EXTL3 glycosyltransferase after completion of tetrasaccharide linkage region attached to serine residue of a core protein. The chain polymeraization is then catalyzed by EXT1 and EXT2 transferases. As the chain polymerizes, HS/Hep undergoes a series of modification reactions including N-deacetylation, N-sulfation, epimerization, and subsequently O-sulfation. As final products of biosynthesis, HS is present in the form of hepran sulfate proteoglycan (HSPG) whereas Hep exists as a sugar chain without a core protein. The proteoglycan families with HS, as well as CS (chondroitin sulfate), DS (dermatan sulfate), and KS (keratan sulfate), are composed of two main types depending on the subcellular locations: cell membrane and extracellular matrix. HS/Hep has been shown to bind to a variety of molecules, such as growth factors, chemokines, morphogens, and extracellular matrix components.

Glycosaminoglycan biosynthesis, linkage tetrasaccharide (module M00057, complete in this genome)
(1) [Protein]-L-serine => (Xyl)1 (Ser)1. UDP-D-xylose + [Protein]-L-serine <=> UDP + G00154 (R05925, EC 2.4.2.26). Catalysed by protein xylosyltransferase: XYLT1 (114199671), XYLT2 (114201165).
(2) (Xyl)1 (Ser)1 => (Gal)1 (Xyl)1 (Ser)1. UDP-D-galactose + G00154 <=> UDP + G00155 (R05926, EC 2.4.1.133). Catalysed by xylosylprotein 4-beta-galactosyltransferase: B4GALT7 (114200733).
(3) (Gal)1 (Xyl)1 (Ser)1 => (Gal)2 (Xyl)1 (Ser)1. UDP-D-galactose + G00155 <=> UDP + G00156 (R05927, EC 2.4.1.134). Catalysed by galactosylxylosylprotein 3-beta-galactosyltransferase: B3GALT6 (114213404).
(4) (Gal)2 (Xyl)1 (Ser)1 => (Gal)2 (GlcA)1 (Xyl)1 (Ser)1. UDP-D-glucuronate + G00156 <=> UDP + G00157 (R05928, EC 2.4.1.135). Catalysed by galactosylgalactosylxylosylprotein 3-beta-glucuronosyltransferase 3: B3GAT3 (114220493).

Glycosaminoglycan biosynthesis, heparan sulfate backbone (module M00059, complete in this genome)
(1) (Gal)2 (GlcA)1 (Xyl)1 (Ser)1 => (Gal)2 (GlcA)1 (GlcNAc)1 (Xyl)1 (Ser)1. UDP-N-acetyl-D-glucosamine + G00157 <=> UDP + G00162 (R05930, EC 2.4.1.223). Catalysed by alpha-1,4-N-acetylglucosaminyltransferase EXTL2: EXTL2 (114208053); alpha-1,4-N-acetylglucosaminyltransferase EXTL3: EXTL3 (114217463).
(2) (Gal)2 (GlcA)1 (GlcNAc)1 (Xyl)1 (Ser)1 => (Gal)2 (GlcA)2 (GlcNAc)1 (Xyl)1 (Ser)1. UDP-D-glucuronate + G00162 <=> UDP + G00163 (R05935, EC 2.4.1.225). Catalysed by glucuronyl/N-acetylglucosaminyl transferase EXT1: EXT1 (114199089); glucuronyl/N-acetylglucosaminyl transferase EXT2: EXT2 (114215287).
(3) (Gal)2 (GlcA)2 (GlcNAc)1 (Xyl)1 (Ser)1 => (Gal)2 (GlcA)2 (GlcNAc)2 (Xyl)1 (Ser)1. UDP-N-acetyl-D-glucosamine + G00163 <=> UDP + G00164 (R05936, EC 2.4.1.224). Catalysed by alpha-1,4-N-acetylglucosaminyltransferase EXTL1: EXTL1 (114217203); alpha-1,4-N-acetylglucosaminyltransferase EXTL3: EXTL3.

Further reactions
- G00164 + UDP-D-glucuronate <=> G00165 + UDP (R10138, EC 2.4.1.225). Catalysed by glucuronyl/N-acetylglucosaminyl transferase EXT1: EXT1; glucuronyl/N-acetylglucosaminyl transferase EXT2: EXT2.
- G00165 + UDP-N-acetyl-D-glucosamine <=> G13062 + UDP (R10139, EC 2.4.1.224). Catalysed by glucuronyl/N-acetylglucosaminyl transferase EXT1: EXT1; glucuronyl/N-acetylglucosaminyl transferase EXT2: EXT2.

Other genes on the map
- HS3ST1 (114198323): heparan sulfate glucosamine 3-O-sulfotransferase 1 [K01024; EC 2.8.2.23]
- GLCE (114206527): D-glucuronyl C5-epimerase isoform X1 [K01793; EC 5.1.3.17]
- HS2ST1 (114208444): heparan sulfate 2-O-sulfotransferase HS2ST1 [K02513; EC 2.8.2.-]
- HS6ST1 (114207351): heparan sulfate 6-O-sulfotransferase HS6ST1 [K02514; EC 2.8.2.-]
- NDST1 (114211903): bifunctional heparan sulfate N-deacetylase/N-sulfotransferase 1 [K02576; EC 3.5.1.-, 2.8.2.8]
- NDST2 (114214077): bifunctional heparan sulfate N-deacetylase/N-sulfotransferase 2 [K02577; EC 3.5.1.-, 2.8.2.8]
- NDST3 (114196676): bifunctional heparan sulfate N-deacetylase/N-sulfotransferase 3 [K02578; EC 3.5.1.-, 2.8.2.8]
- 114196665: bifunctional heparan sulfate N-deacetylase/N-sulfotransferase 4 [K02579; EC 3.5.1.-, 2.8.2.8]
- HS3ST2 (114198795): heparan sulfate glucosamine 3-O-sulfotransferase 2 [K07808; EC 2.8.2.29]
- 114197857: heparan sulfate glucosamine 3-O-sulfotransferase 3B1 [K07809; EC 2.8.2.30]
- HS3ST3A1 (114197860): heparan sulfate glucosamine 3-O-sulfotransferase 3A1 [K07809; EC 2.8.2.30]
- HS6ST2 (114200546): heparan sulfate 6-O-sulfotransferase HS6ST2 [K08102; EC 2.8.2.-]
- HS6ST3 (114215831): heparan sulfate 6-O-sulfotransferase HS6ST3 [K08103; EC 2.8.2.-]
- HS3ST5 (114209892): heparan sulfate glucosamine 3-O-sulfotransferase 5 [K08104; EC 2.8.2.23]

Modules complete in this genome
- Glycosaminoglycan biosynthesis, linkage tetrasaccharide (M00057)
- Glycosaminoglycan biosynthesis, heparan sulfate backbone (M00059)
